EMBL GEMs Paenalcaligenes hominis 15S00501: Glyoxylate Metabolism
Organism: Paenalcaligenes hominis 15S00501
3 reactions and 3 genes.
The model file names no subsystems; reactions are grouped by the subsystem or pathway that their identifiers have in BiGG, VMH, KEGG or MetaCyc, so a group may be only a fragment of its pathway.

1. Glycolate dehydrogenase (NAD), EC 1.1.1.79
   Glyoxylate + H+ + NADH => Glycolate + NAD+  (cytosol)
   Genes: WP_077733326.1 or WP_077733609.1 or WP_077733610.1

2. Glycolate dehydrogenase (NADP), EC 1.1.1.79
   Glyoxylate + H+ + NADPH => Glycolate + NADP+  (cytosol)
   Genes: WP_077733326.1 or WP_077733609.1 or WP_077733610.1

3. OXACOAL, EC 6.2.1.8
   ATP + CoA + Oxalate => AMP + Oxalyl-CoA + Diphosphate  (cytosol)

Genes: WP_077733326.1, WP_077733609.1, WP_077733610.1